Pathway: Bisphenol degradation - Mycobacterium seoulense
KEGG pathway mseo00363
Organism: Mycobacterium seoulense (Prokaryotes > Bacteria > Actinomycetota > Mycobacterium)
Derived from the reference map by orthology, which does not show that the pathway is active here.
Class: Metabolism > Xenobiotics biodegradation and metabolism

Reactions:
4'-Hydroxyacetophenone => 4-Hydroxyphenyl acetate. 4'-Hydroxyacetophenone + NADPH + H+ + Oxygen <=> 4-Hydroxyphenyl acetate + NADP+ + H2O (R06892, EC 1.14.13.84). Catalysed by 4-hydroxyacetophenone monooxygenase: MSEO_14970.
4-Hydroxyphenacyl alcohol => 4-Hydroxybenzoate. 4-Hydroxyphenacyl alcohol + Oxygen <=> 4-Hydroxybenzoate + Formate (R01305, EC 1.13.11.41). Catalysed by 2,4'-dihydroxyacetophenone dioxygenase: MSEO_19390.
